EMBL GEMs Bacillus dakarensis Marseille P3515: Lysine metabolism
Organism: Bacillus dakarensis Marseille P3515
6 reactions and 5 genes.
The model file names no subsystems; reactions are grouped by the subsystem or pathway that their identifiers have in BiGG, VMH, KEGG or MetaCyc, so a group may be only a fragment of its pathway.

- L-Lysine + O2 => CO2 + H+ + H2O + 5-Aminopentanamide in the cytosol. Lysine oxygenase (EC 1.13.12.2), no gene assigned.
- H2O + 5-Aminopentanamide => 5-Aminopentanoate + Ammonia in the cytosol. APENTAMAH (EC 3.5.1.30), encoded by WP_077213547.1.
- 2-Oxoglutarate + 5-Aminopentanoate <=> L-Glutamate + 5-Oxopentanoate in the cytosol. 5-aminopentanoate:2-oxoglutarate aminotransferase (EC 2.6.1.48), encoded by WP_077214885.1.
- H2O + Nicotinamide adenine dinucleotide + 5-Oxopentanoate => 2 H+ + Nicotinamide adenine dinucleotide - reduced + Glutarate in the cytosol. Glutarate-semialdehyde:NAD+ oxidoreductase (EC 1.2.1.20), encoded by WP_077211664.1 or WP_077214280.1.
- ATP + Coenzyme A + Glutarate => ADP + Phosphate + Glutaryl-CoA in the cytosol. Glutaryl-CoA synthetase (EC 6.2.1.6), no gene assigned.
- Flavin adenine dinucleotide oxidized + H+ + Glutaryl-CoA => Crotonoyl-CoA + CO2 + Flavin adenine dinucleotide reduced in the cytosol. Glutaryl-CoA dehydrogenase (citosol) (EC 1.3.99.7), encoded by WP_084783301.1.

Genes: WP_077213547.1, WP_077214885.1, WP_084783301.1, WP_077211664.1, WP_077214280.1